Pathway: Steroid biosynthesis - Cupriavidus campinensis
KEGG pathway ccam00100
Organism: Cupriavidus campinensis (Prokaryotes > Bacteria > Betaproteobacteria > Cupriavidus)
Genes are placed on KEGG's reference pathway by orthology. The organism may not use every step.
Class: Metabolism > Lipid metabolism

Reactions:
- trans,trans-Farnesyl diphosphate => Presqualene diphosphate. 2 trans,trans-Farnesyl diphosphate <=> Diphosphate + Presqualene diphosphate (R00702, EC 2.5.1.21). Catalysed by farnesyl-diphosphate farnesyltransferase: M5D45_28090.
- Presqualene diphosphate => Squalene. Presqualene diphosphate + NADPH + H+ <=> Diphosphate + Squalene + NADP+ (R02872, EC 2.5.1.21). Catalysed by farnesyl-diphosphate farnesyltransferase: M5D45_28090.
